EMBL GEMs Moritella viscosa: Transport, Inner Membrane (part 2 of 2)
Organism: Moritella viscosa
194 reactions and 105 genes.
The model file names no subsystems; reactions are grouped by the subsystem or pathway that their identifiers have in BiGG, VMH, KEGG or MetaCyc, so a group may be only a fragment of its pathway.

reaction | equation | compartment | EC | gene rule | PMID
Maltohexaose transport via ABC system (periplasm) | ATP [cytosol] + H2O [cytosol] + Maltohexaose [periplasm] -> ADP [cytosol] + H+ [cytosol] + Maltohexaose [cytosol] + Phosphate [cytosol] | several | - | malG and malF and WP_045111238.1 and malK | -
Maltopentaose transport via ABC system (periplasm) | ATP [cytosol] + H2O [cytosol] + Maltopentaose [periplasm] -> ADP [cytosol] + H+ [cytosol] + Maltopentaose [cytosol] + Phosphate [cytosol] | several | - | malG and malF and WP_045111238.1 and malK | -
Maltotriose transport via ABC system (periplasm) | ATP [cytosol] + H2O [cytosol] + Maltotriose [periplasm] -> ADP [cytosol] + H+ [cytosol] + Maltotriose [cytosol] + Phosphate [cytosol] | several | 3.6.3 | malG and malF and WP_045111238.1 and malK | -
Maltotetraose transport via ABC system (periplasm) | ATP [cytosol] + H2O [cytosol] + Maltotetraose [periplasm] -> ADP [cytosol] + H+ [cytosol] + Maltotetraose [cytosol] + Phosphate [cytosol] | several | 3.6.3 | malG and malF and WP_045111238.1 and malK | -
Melibiose transport in via antiport (periplasm) | Melibiose [cytosol] + H+ [periplasm] -> H+ [cytosol] + Melibiose [periplasm] | several | - | BT797_RS04135 | -
Methanol reversible transport via diffusion (periplasm) | Methanol [periplasm] <-> Methanol [cytosol] | several | - | none (spontaneous) | -
L-methionine transport via ABC system (periplasm) | ATP [cytosol] + H2O [cytosol] + L-Methionine [periplasm] -> ADP [cytosol] + H+ [cytosol] + L-Methionine [cytosol] + Phosphate [cytosol] | several | - | (BT797_RS01730 and metN) or (metQ and BT797_RS01730 and metN) or (BT797_RS07920 and BT797_RS07925 and BT797_RS07935 and BT797_RS07930) | -
Nicotinic acid uptake (periplasm) | Nicotinate [periplasm] -> Nicotinate [cytosol] | several | - | - | -
NMN permease (periplasm) | NMN [periplasm] -> NMN [cytosol] | several | - | - | -
Oxaloacetate transport via proton symport 2 H  periplasm | 2 H+ [periplasm] + Oxaloacetate [periplasm] -> 2 H+ [cytosol] + Oxaloacetate [cytosol] | several | - | BT797_RS13400 | -
Orotate transport via proton symport (2 H) (periplasm) | 2 H+ [periplasm] + Orotate [periplasm] -> 2 H+ [cytosol] + Orotate [cytosol] | several | - | BT797_RS13400 | -
Phosphatidate transport via ABC system (n-C12:0, periplasm) | ATP [cytosol] + H2O [cytosol] + 1,2-didodecanoyl-sn-glycerol 3-phosphate [cytosol] -> ADP [cytosol] + H+ [cytosol] + Phosphate [cytosol] + 1,2-didodecanoyl-sn-glycerol 3-phosphate [periplasm] | several | - | msbA or BT797_RS19395 | -
Phosphatidate transport via ABC system (n-C14:0, periplasm) | ATP [cytosol] + H2O [cytosol] + 1,2-ditetradecanoyl-sn-glycerol 3-phosphate [cytosol] -> ADP [cytosol] + H+ [cytosol] + Phosphate [cytosol] + 1,2-ditetradecanoyl-sn-glycerol 3-phosphate [periplasm] | several | - | msbA or BT797_RS19395 | -
Phosphatidate transport via ABC system (n-C14:1, periplasm) | ATP [cytosol] + H2O [cytosol] + 1,2-ditetradec-7-enoyl-sn-glycerol 3-phosphate [cytosol] -> ADP [cytosol] + H+ [cytosol] + Phosphate [cytosol] + 1,2-ditetradec-7-enoyl-sn-glycerol 3-phosphate [periplasm] | several | - | msbA or BT797_RS19395 | -
Phosphatidate transport via ABC system (n-C16:0, periplasm) | ATP [cytosol] + H2O [cytosol] + 1,2-dihexadecanoyl-sn-glycerol 3-phosphate [cytosol] -> ADP [cytosol] + H+ [cytosol] + Phosphate [cytosol] + 1,2-dihexadecanoyl-sn-glycerol 3-phosphate [periplasm] | several | - | msbA or BT797_RS19395 | -
Phosphatidate transport via ABC system (n-C16:1, periplasm) | ATP [cytosol] + H2O [cytosol] + 1,2-dihexadec-9-enoyl-sn-glycerol 3-phosphate [cytosol] -> ADP [cytosol] + H+ [cytosol] + Phosphate [cytosol] + 1,2-dihexadec-9-enoyl-sn-glycerol 3-phosphate [periplasm] | several | - | msbA or BT797_RS19395 | -
Phosphatidate transport via ABC system (n-C18:0, periplasm) | ATP [cytosol] + H2O [cytosol] + 1,2-dioctadecanoyl-sn-glycerol 3-phosphate [cytosol] -> ADP [cytosol] + H+ [cytosol] + Phosphate [cytosol] + 1,2-dioctadecanoyl-sn-glycerol 3-phosphate [periplasm] | several | - | msbA or BT797_RS19395 | -
Phosphatidate transport via ABC system (n-C18:1, periplasm) | ATP [cytosol] + H2O [cytosol] + 1,2-dioctadec-11-enoyl-sn-glycerol 3-phosphate [cytosol] -> ADP [cytosol] + H+ [cytosol] + Phosphate [cytosol] + 1,2-dioctadec-11-enoyl-sn-glycerol 3-phosphate [periplasm] | several | - | msbA or BT797_RS19395 | -
Phosphatidylethanolamine transport via ABC system (n-C12:0, periplasm) | ATP [cytosol] + H2O [cytosol] + Phosphatidylethanolamine (didodecanoyl, n-C12:0) [cytosol] -> ADP [cytosol] + H+ [cytosol] + Phosphate [cytosol] + Phosphatidylethanolamine (didodecanoyl, n-C12:0) [periplasm] | several | - | msbA or BT797_RS19395 | -
Phosphatidylethanolamine transport via ABC system (n-C14:0, periplasm) | ATP [cytosol] + H2O [cytosol] + Phosphatidylethanolamine (ditetradecanoyl, n-C14:0) [cytosol] -> ADP [cytosol] + H+ [cytosol] + Phosphate [cytosol] + Phosphatidylethanolamine (ditetradecanoyl, n-C14:0) [periplasm] | several | - | msbA or BT797_RS19395 | -
Phosphatidylethanolamine transport via ABC system (n-C14:1, periplasm) | ATP [cytosol] + H2O [cytosol] + Phosphatidylethanolamine (ditetradec-7-enoyl, n-C14:1) [cytosol] -> ADP [cytosol] + H+ [cytosol] + Phosphate [cytosol] + Phosphatidylethanolamine (ditetradec-7-enoyl, n-C14:1) [periplasm] | several | - | msbA or BT797_RS19395 | -
Phosphatidylethanolamine transport via ABC system (n-C16:0, periplasm) | ATP [cytosol] + H2O [cytosol] + Phosphatidylethanolamine (dihexadecanoyl, n-C16:0) [cytosol] -> ADP [cytosol] + H+ [cytosol] + Phosphate [cytosol] + Phosphatidylethanolamine (dihexadecanoyl, n-C16:0) [periplasm] | several | - | msbA or BT797_RS19395 | -
Phosphatidylethanolamine transport via ABC system (n-C16:1, periplasm) | ATP [cytosol] + H2O [cytosol] + Phosphatidylethanolamine (dihexadec-9enoyl, n-C16:1) [cytosol] -> ADP [cytosol] + H+ [cytosol] + Phosphate [cytosol] + Phosphatidylethanolamine (dihexadec-9enoyl, n-C16:1) [periplasm] | several | - | msbA or BT797_RS19395 | -
Phosphatidylethanolamine transport via ABC system (n-C18:0, periplasm) | ATP [cytosol] + H2O [cytosol] + Phosphatidylethanolamine (dioctadecanoyl, n-C18:0) [cytosol] -> ADP [cytosol] + H+ [cytosol] + Phosphate [cytosol] + Phosphatidylethanolamine (dioctadecanoyl, n-C18:0) [periplasm] | several | - | msbA or BT797_RS19395 | -
Phosphatidylethanolamine transport via ABC system (n-C18:1, periplasm) | ATP [cytosol] + H2O [cytosol] + Phosphatidylethanolamine (dioctadec-11-enoyl, n-C18:1) [cytosol] -> ADP [cytosol] + H+ [cytosol] + Phosphate [cytosol] + Phosphatidylethanolamine (dioctadec-11-enoyl, n-C18:1) [periplasm] | several | - | msbA or BT797_RS19395 | -
Phosphatidylglycerol transport via ABC system (n-C12:0, periplasm) | ATP [cytosol] + H2O [cytosol] + Phosphatidylglycerol (didodecanoyl, n-C12:0) [cytosol] -> ADP [cytosol] + H+ [cytosol] + Phosphate [cytosol] + Phosphatidylglycerol (didodecanoyl, n-C12:0) [periplasm] | several | - | msbA or BT797_RS19395 | -
Phosphatidylglycerol transport via ABC system (n-C14:0, periplasm) | ATP [cytosol] + H2O [cytosol] + Phosphatidylglycerol (ditetradecanoyl, n-C14:0) [cytosol] -> ADP [cytosol] + H+ [cytosol] + Phosphate [cytosol] + Phosphatidylglycerol (ditetradecanoyl, n-C14:0) [periplasm] | several | - | msbA or BT797_RS19395 | -
Phosphatidylglycerol transport via ABC system (n-C14:1, periplasm) | ATP [cytosol] + H2O [cytosol] + Phosphatidylglycerol (ditetradec-7-enoyl, n-C14:1) [cytosol] -> ADP [cytosol] + H+ [cytosol] + Phosphate [cytosol] + Phosphatidylglycerol (ditetradec-7-enoyl, n-C14:1) [periplasm] | several | - | msbA or BT797_RS19395 | -
Phosphatidylglycerol transport via ABC system (n-C16:0, periplasm) | ATP [cytosol] + H2O [cytosol] + Phosphatidylglycerol (dihexadecanoyl, n-C16:0) [cytosol] -> ADP [cytosol] + H+ [cytosol] + Phosphate [cytosol] + Phosphatidylglycerol (dihexadecanoyl, n-C16:0) [periplasm] | several | - | msbA or BT797_RS19395 | -
Phosphatidylglycerol transport via ABC system (n-C16:1, periplasm) | ATP [cytosol] + H2O [cytosol] + Phosphatidylglycerol (dihexadec-9-enoyl, n-C16:1) [cytosol] -> ADP [cytosol] + H+ [cytosol] + Phosphate [cytosol] + Phosphatidylglycerol (dihexadec-9-enoyl, n-C16:1) [periplasm] | several | - | msbA or BT797_RS19395 | -
Phosphatidylglycerol transport via ABC system (n-C18:0, periplasm) | ATP [cytosol] + H2O [cytosol] + Phosphatidylglycerol (dioctadecanoyl, n-C18:0) [cytosol] -> ADP [cytosol] + H+ [cytosol] + Phosphate [cytosol] + Phosphatidylglycerol (dioctadecanoyl, n-C18:0) [periplasm] | several | - | msbA or BT797_RS19395 | -
Phosphatidylglycerol transport via ABC system (n-C18:1, periplasm) | ATP [cytosol] + H2O [cytosol] + Phosphatidylglycerol (dioctadec-11-enoyl, n-C18:1) [cytosol] -> ADP [cytosol] + H+ [cytosol] + Phosphate [cytosol] + Phosphatidylglycerol (dioctadec-11-enoyl, n-C18:1) [periplasm] | several | - | msbA or BT797_RS19395 | -
Phosphatidylglycerophosphate transport via ABC system (n-C12:0, periplasm) | ATP [cytosol] + H2O [cytosol] + Phosphatidylglycerophosphate (didodecanoyl, n-C12:0) [cytosol] -> ADP [cytosol] + H+ [cytosol] + Phosphate [cytosol] + Phosphatidylglycerophosphate (didodecanoyl, n-C12:0) [periplasm] | several | - | msbA or BT797_RS19395 | -
Phosphatidylglycerophosphate transport via ABC system (n-C14:0, periplasm) | ATP [cytosol] + H2O [cytosol] + Phosphatidylglycerophosphate (ditetradecanoyl, n-C14:0) [cytosol] -> ADP [cytosol] + H+ [cytosol] + Phosphate [cytosol] + Phosphatidylglycerophosphate (ditetradecanoyl, n-C14:0) [periplasm] | several | - | msbA or BT797_RS19395 | -
Phosphatidylglycerophosphate transport via ABC system (n-C14:1, periplasm) | ATP [cytosol] + H2O [cytosol] + Phosphatidylglycerophosphate (ditetradec-7-enoyl, n-C14:1) [cytosol] -> ADP [cytosol] + H+ [cytosol] + Phosphate [cytosol] + Phosphatidylglycerophosphate (ditetradec-7-enoyl, n-C14:1) [periplasm] | several | - | msbA or BT797_RS19395 | -
Phosphatidylglycerophosphate transport via ABC system (n-C16:0, periplasm) | ATP [cytosol] + H2O [cytosol] + Phosphatidylglycerophosphate (dihexadecanoyl, n-C16:0) [cytosol] -> ADP [cytosol] + H+ [cytosol] + Phosphate [cytosol] + Phosphatidylglycerophosphate (dihexadecanoyl, n-C16:0) [periplasm] | several | - | msbA or BT797_RS19395 | -
Phosphatidylglycerophosphate transport via ABC system (n-C16:1, periplasm) | ATP [cytosol] + H2O [cytosol] + Phosphatidylglycerophosphate (dihexadec-9-enoyl, n-C16:1) [cytosol] -> ADP [cytosol] + H+ [cytosol] + Phosphate [cytosol] + Phosphatidylglycerophosphate (dihexadec-9-enoyl, n-C16:1) [periplasm] | several | - | msbA or BT797_RS19395 | -
Phosphatidylglycerophosphate transport via ABC system (n-C18:0, periplasm) | ATP [cytosol] + H2O [cytosol] + Phosphatidylglycerophosphate (dioctadecanoyl, n-C18:0) [cytosol] -> ADP [cytosol] + H+ [cytosol] + Phosphate [cytosol] + Phosphatidylglycerophosphate (dioctadecanoyl, n-C18:0) [periplasm] | several | - | msbA or BT797_RS19395 | -
Phosphatidylglycerophosphate transport via ABC system (n-C18:1, periplasm) | ATP [cytosol] + H2O [cytosol] + Phosphatidylglycerophosphate (dioctadec-11-enoyl, n-C18:1) [cytosol] -> ADP [cytosol] + H+ [cytosol] + Phosphate [cytosol] + Phosphatidylglycerophosphate (dioctadec-11-enoyl, n-C18:1) [periplasm] | several | - | msbA or BT797_RS19395 | -
Protoheme transport via ABC system (periplasm) | ATP [cytosol] + H2O [cytosol] + Protoheme [cytosol] -> ADP [cytosol] + H+ [cytosol] + Phosphate [cytosol] + Protoheme [periplasm] | several | 3.6.3.41 | (WP_045109210.1 and WP_045109211.1 and secD) or (BT797_RS08045 and ccmB and ccmA) | -
L-phenylalanine reversible transport via proton symport (periplasm) | H+ [periplasm] + L-Phenylalanine [periplasm] <-> H+ [cytosol] + L-Phenylalanine [cytosol] | several | - | WP_045109750.1 | -
Pantothenate sodium symporter (periplasm) | Sodium [periplasm] + (R)-Pantothenate [periplasm] -> Sodium [cytosol] + (R)-Pantothenate [cytosol] | several | - | WP_045108772.1 | -
Propanal transport via channel (periplasm) | Propanal [cytosol] <-> Propanal [periplasm] | several | - | - | -
H+/Propionate symporter (periplasm) | H+ [periplasm] + Propionate (n-C3:0) [periplasm] -> H+ [cytosol] + Propionate (n-C3:0) [cytosol] | several | - | BT797_RS07620 | -
Na+/Propionate symporter (periplasm) | Sodium [periplasm] + Propionate (n-C3:0) [periplasm] -> Sodium [cytosol] + Propionate (n-C3:0) [cytosol] | several | - | BT797_RS07620 or WP_045111800.1 | -
3-phenylpropionate transport via proton symport, reversible (periplasm) | H+ [periplasm] + Phenylpropanoate [periplasm] <-> H+ [cytosol] + Phenylpropanoate [cytosol] | several | - | BT797_RS00375 | -
L-proline transport via ABC system (periplasm) | ATP [cytosol] + H2O [cytosol] + L-Proline [periplasm] -> ADP [cytosol] + H+ [cytosol] + Phosphate [cytosol] + L-Proline [cytosol] | several | - | BT797_RS07920 and BT797_RS07925 and BT797_RS07935 and BT797_RS07930 | -
L-Prolinylglycine (Pro-Gly) transport via ABC system (periplasm) | ATP [cytosol] + H2O [cytosol] + L-Prolinylglycine [periplasm] -> ADP [cytosol] + H+ [cytosol] + Phosphate [cytosol] + L-Prolinylglycine [cytosol] | several | - | - | -
Na+/Proline-L symporter (periplasm) | Sodium [periplasm] + L-Proline [periplasm] -> Sodium [cytosol] + L-Proline [cytosol] | several | - | WP_045111800.1 | -
Putrescine transport via ABC system (periplasm) | ATP [cytosol] + H2O [cytosol] + Putrescine [periplasm] -> ADP [cytosol] + H+ [cytosol] + Phosphate [cytosol] + Putrescine [cytosol] | several | 3.6.3.31 | BT797_RS11470 or (WP_045110453.1 and potB and potC and BT797_RS19290) | -
Pyridoxamine import | Pyridoxamine [periplasm] -> Pyridoxamine [cytosol] | several | - | - | -
Pyruvate transport via sodium symport | Sodium [periplasm] + Pyruvate [periplasm] -> Sodium [cytosol] + Pyruvate [cytosol] | several | - | BT797_RS07620 | -
D-ribose transport via ABC system (periplasm) | ATP [cytosol] + H2O [cytosol] + D-Ribose [periplasm] -> ADP [cytosol] + H+ [cytosol] + Phosphate [cytosol] + D-Ribose [cytosol] | several | 3.6.3.17 | WP_045111700.1 and WP_045111701.1 and WP_045111702.1 and rbsD | -
Salmochelin S4 transport via ABC system periplasm | ATP [cytosol] + H2O [cytosol] + Salmochelin-S4 [cytosol] -> ADP [cytosol] + H+ [cytosol] + Phosphate [cytosol] + Salmochelin-S4 [periplasm] | several | - | WP_045112620.1 | -
L-serine reversible transport via proton symport (periplasm) | H+ [periplasm] + L-Serine [periplasm] <-> H+ [cytosol] + L-Serine [cytosol] | several | - | BT797_RS23010 | -
L-serine via sodium symport (periplasm) | Sodium [periplasm] + L-Serine [periplasm] -> Sodium [cytosol] + L-Serine [cytosol] | several | - | sstT | -
D-tartrate transport via proton symport (3 H) (periplasm) | 3 H+ [periplasm] + D-tartrate [periplasm] -> 3 H+ [cytosol] + D-tartrate [cytosol] | several | - | BT797_RS22540 | -
Taurine transport via ABC system (periplasm) | ATP [cytosol] + H2O [cytosol] + Taurine [periplasm] -> ADP [cytosol] + H+ [cytosol] + Phosphate [cytosol] + Taurine [cytosol] | several | 3.6.3.36 | - | -
Thiamine transport via ABC system (periplasm) | ATP [cytosol] + H2O [cytosol] + Thiamin [periplasm] -> ADP [cytosol] + H+ [cytosol] + Phosphate [cytosol] + Thiamin [cytosol] | several | - | thiQ and thiP and thiB | -
L-tryptophan reversible transport via proton symport (periplasm) | H+ [periplasm] + L-Tryptophan [periplasm] <-> H+ [cytosol] + L-Tryptophan [cytosol] | several | - | BT797_RS01870 or WP_045109750.1 | -
L-tyrosine reversible transport via proton symport (periplasm) | H+ [periplasm] + L-Tyrosine [periplasm] <-> H+ [cytosol] + L-Tyrosine [cytosol] | several | - | WP_045109750.1 or BT797_RS06985 | -
Urea transport via facilitate diffusion (periplasm) | Urea [periplasm] <-> Urea [cytosol] | several | - | WP_045109998.1 | -
L-valine transport via ABC system (periplasm) | ATP [cytosol] + H2O [cytosol] + L-Valine [periplasm] -> ADP [cytosol] + H+ [cytosol] + Phosphate [cytosol] + L-Valine [cytosol] | several | - | BT797_RS07920 and BT797_RS07925 and BT797_RS07935 and BT797_RS07930 | -
L-valine reversible transport via proton symport (periplasm) | H+ [periplasm] + L-Valine [periplasm] <-> H+ [cytosol] + L-Valine [cytosol] | several | - | brnQ | -
D-xylose transport in via proton symport (periplasm) | H+ [periplasm] + D-Xylose [periplasm] -> H+ [cytosol] + D-Xylose [cytosol] | several | - | - | -
L-arabinose transport via proton symport (periplasm) | L-Arabinose [periplasm] + H+ [periplasm] <-> L-Arabinose [cytosol] + H+ [cytosol] | several | - | BT797_RS18460 | -
L-arabinose transport via proton antiport (periplasm) | L-Arabinose [cytosol] + H+ [periplasm] -> H+ [cytosol] + L-Arabinose [periplasm] | several | - | BT797_RS04135 | -
L-arginine transport via ABC system (periplasm) | ATP [cytosol] + H2O [cytosol] + L-Arginine [periplasm] -> ADP [cytosol] + L-Arginine [cytosol] + H+ [cytosol] + Phosphate [cytosol] | several | 3.6.3.21 | (BT797_RS04420 and BT797_RS04425 and BT797_RS04430 and BT797_RS04435) or (BT797_RS07920 and BT797_RS07925 and BT797_RS07935 and BT797_RS07930) or (artM and artQ and BT797_RS11890 and artP) | -
Arginine/ornithine antiporter (periplasm) | Ornithine [cytosol] + L-Arginine [periplasm] <-> L-Arginine [cytosol] + Ornithine [periplasm] | several | - | WP_045110890.1 | -
L-arginine transport out via proton antiport (cytoplasm to periplasm) | L-Arginine [cytosol] + H+ [periplasm] -> H+ [cytosol] + L-Arginine [periplasm] | several | - | lysE | -
Ornithine transport via ABC system (periplasm) | ATP [cytosol] + H2O [cytosol] + Ornithine [periplasm] -> ADP [cytosol] + H+ [cytosol] + Ornithine [cytosol] + Phosphate [cytosol] | several | 3.6.3.21 | BT797_RS04420 and BT797_RS04425 and BT797_RS04430 and BT797_RS04435 | -
Arsenate reversible transport via symport (periplasm) | H+ [periplasm] + Arsenate [periplasm] <-> Arsenate [cytosol] + H+ [cytosol] | several | - | - | -
Arsenate transporter via sodium antiport (periplasm) | Arsenate [cytosol] + Sodium [periplasm] -> Sodium [cytosol] + Arsenate [periplasm] | several | - | WP_045110988.1 | -
Lysine/Cadaverine antiporter (periplasm) | 1,5-Diaminopentane [cytosol] + H+ [periplasm] + L-Lysine [periplasm] -> H+ [cytosol] + L-Lysine [cytosol] + 1,5-Diaminopentane [periplasm] | several | - | WP_045112310.1 | -
L-lysine transport out via proton antiport (cytoplasm to periplasm) | L-Lysine [cytosol] + H+ [periplasm] -> H+ [cytosol] + L-Lysine [periplasm] | several | - | lysE or WP_045111562.1 | -
L-lysine transport via ABC system (periplasm) | ATP [cytosol] + H2O [cytosol] + L-Lysine [periplasm] -> ADP [cytosol] + H+ [cytosol] + L-Lysine [cytosol] + Phosphate [cytosol] | several | 3.6.3.21 | BT797_RS04420 and BT797_RS04425 and BT797_RS04430 and BT797_RS04435 | -
L-cysteine uptake via ABC system (periplasm) | ATP [cytosol] + H2O [cytosol] + L-Cysteine [periplasm] -> ADP [cytosol] + L-Cysteine [cytosol] + H+ [cytosol] + Phosphate [cytosol] | several | 3.6.3.21 | BT797_RS13650 and WP_045112337.1 and WP_045112338.1 | -
L-cysteine export via facilitated transport | L-Cysteine [cytosol] -> L-Cysteine [periplasm] | several | - | BT797_RS22575 or WP_045109756.1 or WP_045110636.1 | -
D-arabinose transport via proton symport (periplasm) | H+ [periplasm] + D Arabinose [periplasm] -> H+ [cytosol] + D Arabinose [cytosol] | several | - | BT797_RS22025 | -
D-arabinose transport via proton antiport (periplasm) | H+ [periplasm] + D Arabinose [cytosol] -> H+ [cytosol] + D Arabinose [periplasm] | several | - | cra or BT797_RS04135 | -
Formate transport via proton symport (uptake only, periplasm) | Formate [periplasm] + H+ [periplasm] -> Formate [cytosol] + H+ [cytosol] | several | - | focA | -
Formate transport via diffusion (cytoplasm to periplasm) | Formate [cytosol] -> Formate [periplasm] | several | - | focA | -
Oxalate:Formate antiporter (periplasm) | Formate [cytosol] + Oxalate [periplasm] <-> Oxalate [cytosol] + Formate [periplasm] | several | - | BT797_RS06285 | -
Indole transport via proton symport, irreversible (periplasm) | H+ [cytosol] + Indole [cytosol] -> H+ [periplasm] + Indole [periplasm] | several | - | WP_045109854.1 or (WP_045109854.1 and WP_045109855.1) or (WP_045109854.1 and WP_045109855.1 and WP_045112019.1) | -
Indole transport via proton symport, reversible (periplasm) | H+ [periplasm] + Indole [periplasm] <-> H+ [cytosol] + Indole [cytosol] | several | - | BT797_RS01870 | -
Spermidine transport via ABC system (periplasm) | ATP [cytosol] + H2O [cytosol] + Spermidine [periplasm] -> ADP [cytosol] + H+ [cytosol] + Phosphate [cytosol] + Spermidine [cytosol] | several | 3.6.3.31 | WP_045110453.1 and potB and potC and BT797_RS19290 | -
Spermidine transport out via proton antiport (periplasm) | Spermidine [cytosol] + H+ [periplasm] -> H+ [cytosol] + Spermidine [periplasm] | several | - | BT797_RS13490 and WP_045112306.1 | -
L-threonine efflux transport via proton antiport (periplasm) | L-Threonine [cytosol] + H+ [periplasm] -> H+ [cytosol] + L-Threonine [periplasm] | several | - | WP_045109731.1 | -
L-threonine  via sodium symport (periplasm) | Sodium [periplasm] + L-Threonine [periplasm] -> Sodium [cytosol] + L-Threonine [cytosol] | several | - | sstT | -